Mismatch repair - Streptomyces formicae
KEGG pathway sfk03430
Organism: Streptomyces formicae (Prokaryotes > Bacteria > Actinomycetota > Streptomyces)
Derived from the reference map by orthology, which does not show that the pathway is active here.
Class: Genetic Information Processing > Replication and repair

Genes:
KY5_4888: ATP-dependent DNA helicase UvrD/PcrA [K03657; EC 5.6.2.4]
KY5_5304: ATP-dependent DNA helicase [K03657; EC 5.6.2.4]
KY5_5308: ATP-dependent DNA helicase UvrD/PcrA [K03657; EC 5.6.2.4]
KY5_5177c: Exodeoxyribonuclease VII large subunit [K03601; EC 3.1.11.6]
KY5_5176c: Exodeoxyribonuclease VII small subunit [K03602; EC 3.1.11.6]
KY5_2580: Single-stranded DNA-binding protein [K03111]
KY5_2821c: putative single-strand DNA-binding protein [K03111]
KY5_4036c: Single-stranded DNA-binding protein [K03111]
KY5_2042c: DNA polymerase III alpha subunit [K02337; EC 2.7.7.7]
KY5_4063: DNA polymerase III beta subunit [K02338; EC 2.7.7.7]
KY5_3906c: DNA polymerase III subunits gamma and tau [K02343; EC 2.7.7.7]
KY5_2680c: DNA polymerase III delta subunit [K02340; EC 2.7.7.7]
KY5_4368: DNA polymerase III delta prime subunit [K02341; EC 2.7.7.7]
KY5_1320: putative DNA polymerase III [K02342; EC 2.7.7.7]
KY5_1744: DNA polymerase III epsilon subunit [K02342; EC 2.7.7.7]
KY5_2824: DNA polymerase III epsilon subunit [K02342; EC 2.7.7.7]
KY5_6315: putative DNA polymerase III epsilon subunit [K02342; EC 2.7.7.7]
KY5_5652: DNA ligase [K01972; EC 6.5.1.2]
